AGORA2 Bacteroides ovatus ERR1204053: Inositol phosphate metabolism
Organism: Bacteroides ovatus ERR1204053
5 reactions and 5 genes.

1. Myo-inositol-1-phosphate isomerase (MI1PI), EC 5.5.1.4
   1D-myo-inositol 1-phosphate(2-) ⇌ D-Glucose 6-phosphate  (cytosol)
   Genes: ERR1204053.contigs.RAST.CDS.1686
   MetaNetX MNXR69445

2. Myo-Inositol 1-Phosphatase (MI1PP), EC 3.1.3.25
   H2O + 1D-myo-inositol 1-phosphate(2-) → myo-inositol + phosphate  (cytosol)
   Genes: ERR1204053.contigs.RAST.CDS.4114
   Rhea 27673; KEGG R01185; MetaNetX MNXR101570

3. inositol 2 dehydrogenase (INS2D), EC 1.1.1.18
   myo-inositol + NAD+ → 2-Inosose + H+ + NADH  (cytosol)
   Genes: ERR1204053.contigs.RAST.CDS.2211 or ERR1204053.contigs.RAST.CDS.2212 or ERR1204053.contigs.RAST.CDS.2863
   MetaNetX MNXR3109

4. Myo-Inositol 3-Phosphatase (MI3PP), EC 3.1.3.25
   H2O + 1D-myo-inositol 3-phosphate(2-) → myo-inositol + phosphate  (cytosol)
   Genes: ERR1204053.contigs.RAST.CDS.4114
   Rhea 30742; KEGG R01187; MetaNetX MNXR101574

5. Myo-Inositol 4-Phosphatase (MI4PP), EC 3.1.3.25
   H2O + 1D-myo-inositol 4-phosphate(2-) → myo-inositol + phosphate  (cytosol)
   Genes: ERR1204053.contigs.RAST.CDS.4114
   Rhea 30738; KEGG R01186; MetaNetX MNXR101579

Genes: ERR1204053.contigs.RAST.CDS.2211, ERR1204053.contigs.RAST.CDS.2212, ERR1204053.contigs.RAST.CDS.2863, ERR1204053.contigs.RAST.CDS.1686, ERR1204053.contigs.RAST.CDS.4114